Organism: Roseibium aggregatum RMAR6-6, genome GCF_001999245.1 (Alphaproteobacteria); 1 of 7 orthologous groups of one pathway present.

- DotG, Type IVB secretion/DNA transfer system protein DotG/IcmE, contains pentapeptide repeats (COG1357): B0E33_RS01550 (WP_167579477.1, 332 aa), B0E33_RS13835 (WP_075284116.1, 276 aa)
Not found in this genome: DotC (COG6034), DotD (COG6035), DotE (COG6036), DotF (COG6037), DotH (COG6038), DotN (COG6039)

Pathway or system: Type IVB secretion/DNA transfer system.
